RNA polymerase in Alkalicoccobacillus gibsonii FJAT-10019

Genome GCA_001719185.1 (Bacilli); 11 of 16 orthologous groups present.

- RpoA, DNA-directed RNA polymerase, alpha subunit/40 kD subunit (COG0202): BGM20_15670 (AOL31962.1, 314 aa)
- RpoB, DNA-directed RNA polymerase, beta subunit/140 kD subunit (COG0085): BGM20_15485 (AOL31927.1, 1193 aa)
- RpoC, DNA-directed RNA polymerase, beta' subunit/160 kD subunit (COG0086): BGM20_15490 (AOL31928.1, 1199 aa)
- RpoD, DNA-directed RNA polymerase, sigma subunit (sigma70/sigma32) (COG0568): BGM20_06370 (AOL30274.1, 371 aa)
- RpoE, DNA-directed RNA polymerase specialized sigma subunit, sigma24 family (COG1595): BGM20_00575 (AOL29198.1, 169 aa), BGM20_01735 (AOL32951.1, 173 aa), BGM20_05275 (AOL30069.1, 194 aa), BGM20_07310 (AOL30446.1, 176 aa), BGM20_07450 (AOL30474.1, 166 aa), BGM20_13630 (AOL31608.1, 178 aa), BGM20_15440 (AOL31918.1, 218 aa), BGM20_15925 (AOL31992.1, 187 aa), BGM20_20040 (AOL32727.1, 163 aa)
- RpoE, DNA-directed RNA polymerase, delta subunit (COG3343): BGM20_12805 (AOL31452.1, 173 aa)
- RpoEps, DNA-dependent RNA polymerase auxiliary subunit epsilon (COG5503): BGM20_01635 (AOL29400.1, 69 aa)
- RpoN, DNA-directed RNA polymerase specialized sigma subunit, sigma54 homolog (COG1508): BGM20_11225 (AOL33019.1, 436 aa)
- RpoZ, DNA-directed RNA polymerase, subunit K/omega (COG1758): BGM20_02235 (AOL29513.1, 67 aa)
- FliA, DNA-directed RNA polymerase specialized sigma subunit (COG1191): BGM20_01055 (AOL29289.1, 251 aa), BGM20_02630 (AOL29589.1, 254 aa), BGM20_10740 (AOL31069.1, 190 aa), BGM20_17465 (AOL32277.1, 262 aa)
- RPC10, DNA-directed RNA polymerase, subunit RPC12/RpoP, contains C4-type Zn-finger (COG1996): BGM20_18245 (AOL32408.1, 341 aa)
Not found in this genome: RpoF (COG1460), RPB5 (COG2012), RPB7 (COG1095), RPB9 (COG1594), RPB11 (COG1761)
